One subsystem of 2682456.3 (emmamglass/ProbioticsAndWomensHealth), a genome-scale metabolic model of Veillonella nakazawae: 3 reactions and 1 gene.
The model file names no subsystems; reactions are grouped by the subsystem or pathway that their identifiers have in BiGG, VMH, KEGG or MetaCyc, so a group may be only a fragment of its pathway.
Gene identifiers with a prefix, such as toc:Toce_0214, appear to be sequence matches in KEGG and can belong to other species.

- 2-Phenyl-1,3-propanediol monocarbamate + NAD <=> 3-Carbamoyl-2-phenylpropionaldehyde + NADH + H+ in the cytosol. 2-phenyl-1,3-propanediol monocarbamate:NAD+ oxidoreductase (EC 1.1.1.1), encoded by toc:Toce_0214.
- 4-Hydroxy-5-phenyltetrahydro-1,3-oxazin-2-one + NAD => 5-Phenyl-1,3-oxazinane-2,4-dione + NADH + H+ in the cytosol. 4-hydroxy-5-phenyltetrahydro-1,3-oxazin-2-one:NAD+ oxidoreductase (EC 1.1.1.1), encoded by toc:Toce_0214.
- Aldophosphamide + NADH + H+ <=> Alcophosphamide + NAD in the cytosol. alcophosphamide:NAD+ oxidoreductase (EC 1.1.1.1), encoded by toc:Toce_0214.

Subsystem: Drug metabolism - cytochrome P450